One subsystem of EMBL GEMs Mycobacterium szulgai DSM 44166, a genome-scale metabolic model of Mycobacterium szulgai DSM 44166: 58 reactions and 24 genes.
The model file names no subsystems; reactions are grouped by the subsystem or pathway that their identifiers have in BiGG, VMH, KEGG or MetaCyc, so a group may be only a fragment of its pathway.

1. 2-acyl-glycerophospho-ethanolamine acyltransferase (n-C12:0)
   2-Acyl-sn-glycero-3-phosphoethanolamine (n-C12:0) + ATP + Dodecanoate (n-C12:0) → AMP + Phosphatidylethanolamine (didodecanoyl, n-C12:0) + Diphosphate  (cytosol)

2. 2-acyl-glycerophospho-ethanolamine acyltransferase (n-C14:0)
   2-Acyl-sn-glycero-3-phosphoethanolamine (n-C14:0) + ATP + Tetradecanoate (n-C14:0) → AMP + Phosphatidylethanolamine (ditetradecanoyl, n-C14:0) + Diphosphate  (cytosol)

3. 2-acyl-glycerophospho-ethanolamine acyltransferase (n-C18:1)
   2-Acyl-sn-glycero-3-phosphoethanolamine (n-C18:1) + ATP + Octadecenoate (n-C18:1) → AMP + Phosphatidylethanolamine (dioctadec-11-enoyl, n-C18:1) + Diphosphate  (cytosol)

4. 2-acyl-glycerophospho-glycerol acyltransferase (n-C12:0)
   2-Acyl-sn-glycero-3-phosphoglycerol (n-C12:0) + ATP + Dodecanoate (n-C12:0) → AMP + Phosphatidylglycerol (didodecanoyl, n-C12:0) + Diphosphate  (cytosol)

5. 2-acyl-glycerophospho-glycerol acyltransferase (n-C14:0)
   2-Acyl-sn-glycero-3-phosphoglycerol (n-C14:0) + ATP + Tetradecanoate (n-C14:0) → AMP + Phosphatidylglycerol (ditetradecanoyl, n-C14:0) + Diphosphate  (cytosol)

6. 2-acyl-glycerophospho-glycerol acyltransferase (n-C18:1)
   2-Acyl-sn-glycero-3-phosphoglycerol (n-C18:1) + ATP + Octadecenoate (n-C18:1) → AMP + Phosphatidylglycerol (dioctadec-11-enoyl, n-C18:1) + Diphosphate  (cytosol)

7. Aldose reductase (acetol)
   Acetol + H+ + Nicotinamide adenine dinucleotide - reduced → (R)-Propane-1,2-diol + Nicotinamide adenine dinucleotide  (cytosol)

8. Diacylglycerol kinase (n-C14:1)
   1,2-Diacyl-sn-glycerol (ditetradec-7-enoyl, n-C14:1) + ATP → ADP + H+ + 1,2-ditetradec-7-enoyl-sn-glycerol 3-phosphate  (cytosol)
   Genes: WP_085670472.1

9. Diacylglycerol kinase (n-C16:1)
   1,2-Diacyl-sn-glycerol (dihexadec-9-enoyl, n-C16:1) + ATP → ADP + H+ + 1,2-dihexadec-9-enoyl-sn-glycerol 3-phosphate  (cytosol)
   Genes: WP_085670472.1

10. CDP-diacylglycerol synthetase (n-C16:1), EC 2.7.7.41
   CTP + H+ + 1,2-dihexadec-9-enoyl-sn-glycerol 3-phosphate → CDP-1,2-dihexadec-9-enoylglycerol + Diphosphate  (cytosol)
   Genes: WP_085669374.1

11. Phosphatidylglycerol synthase (n-C16:1), EC 2.7.8.5
   CDP-1,2-dihexadec-9-enoylglycerol + Glycerol 3-phosphate → CMP + H+ + Phosphatidylglycerophosphate (dihexadec-9-enoyl, n-C16:1)  (cytosol)
   Genes: WP_085672598.1

12. Phosphatidylglycerol phosphate phosphatase (n-C16:1), EC 3.1.3.27
   H2O + Phosphatidylglycerophosphate (dihexadec-9-enoyl, n-C16:1) → Phosphatidylglycerol (dihexadec-9-enoyl, n-C16:1) + Phosphate  (cytosol)

13. Diacylglycerol kinase (n-C18:0)
   1,2-Diacyl-sn-glycerol (dioctadecanoyl, n-C18:0) + ATP → ADP + H+ + 1,2-dioctadecanoyl-sn-glycerol 3-phosphate  (cytosol)
   Genes: WP_085670472.1

14. CDP-diacylglycerol synthetase (n-C18:0), EC 2.7.7.41
   CTP + H+ + 1,2-dioctadecanoyl-sn-glycerol 3-phosphate → CDP-1,2-dioctadecanoylglycerol + Diphosphate  (cytosol)
   Genes: WP_085669374.1

15. Phosphatidylglycerol synthase (n-C18:0), EC 2.7.8.5
   CDP-1,2-dioctadecanoylglycerol + Glycerol 3-phosphate → CMP + H+ + Phosphatidylglycerophosphate (dioctadecanoyl, n-C18:0)  (cytosol)
   Genes: WP_085672598.1

16. Phosphatidylglycerol phosphate phosphatase (n-C18:0), EC 3.1.3.27
   H2O + Phosphatidylglycerophosphate (dioctadecanoyl, n-C18:0) → Phosphatidylglycerol (dioctadecanoyl, n-C18:0) + Phosphate  (cytosol)

17. Phosphatidylserine syntase (n-C18:0), EC 2.7.8.8
   CDP-1,2-dioctadecanoylglycerol + L-Serine → CMP + H+ + Phosphatidylserine (dioctadecanoyl, n-C18:0)  (cytosol)
   Genes: WP_085670556.1

18. Phosphatidylserine decarboxylase (n-C18:0), EC 4.1.1.65
   H+ + Phosphatidylserine (dioctadecanoyl, n-C18:0) → CO2 + Phosphatidylethanolamine (dioctadecanoyl, n-C18:0)  (cytosol)
   Genes: WP_085670557.1

19. Lysophospholipase L2 (2-acylglycerophosphoethanolamine, n-C16:0), EC 3.1.1.5
   2-Acyl-sn-glycero-3-phosphoethanolamine (n-C16:0) + H2O → Sn-Glycero-3-phosphoethanolamine + H+ + Hexadecanoate (n-C16:0)  (cytosol)
   Genes: WP_083115295.1

20. Glycerophosphodiester phosphodiesterase (Glycerophosphoethanolamine), EC 3.1.4.46
   Sn-Glycero-3-phosphoethanolamine + H2O → Ethanolamine + Glycerol 3-phosphate + H+  (cytosol)
   Genes: WP_085672002.1 or WP_085674244.1

21. Glycerol-3-phosphate acyltransferase (C16:0), EC 2.3.1.15
   Glycerol 3-phosphate + Palmitoyl-ACP (n-C16:0ACP) → 1-hexadecanoyl-sn-glycerol 3-phosphate + Acyl carrier protein  (cytosol)
   Genes: WP_085673412.1

22. 1-hexadecanoyl-sn-glycerol 3-phosphate O-acyltransferase (n-C16:0), EC 2.3.1.51
   1-hexadecanoyl-sn-glycerol 3-phosphate + Palmitoyl-ACP (n-C16:0ACP) → Acyl carrier protein + 1,2-dihexadecanoyl-sn-glycerol 3-phosphate  (cytosol)
   Genes: WP_085669038.1 or WP_085669839.1 or WP_085670060.1 or WP_085671279.1

23. CDP-diacylglycerol synthetase (n-C16:0), EC 2.7.7.41
   CTP + H+ + 1,2-dihexadecanoyl-sn-glycerol 3-phosphate → CDP-1,2-dihexadecanoylglycerol + Diphosphate  (cytosol)
   Genes: WP_085669288.1 or WP_085669374.1

24. CDPPT160
   CDP-1,2-dihexadecanoylglycerol + Myo-Inositol → CMP + H+ + Phosphatidyl 1D myo inositol  (cytosol)
   Genes: WP_085670665.1

25. Phosphatidylglycerol synthase (n-C16:0), EC 2.7.8.5
   CDP-1,2-dihexadecanoylglycerol + Glycerol 3-phosphate → CMP + H+ + Phosphatidylglycerophosphate (dihexadecanoyl, n-C16:0)  (cytosol)
   Genes: WP_085669223.1 or WP_085672598.1 or WP_085674386.1

26. Phosphatidylserine syntase (n-C16:0), EC 2.7.8.8
   CDP-1,2-dihexadecanoylglycerol + L-Serine → CMP + H+ + Phosphatidylserine (dihexadecanoyl, n-C16:0)  (cytosol)
   Genes: WP_085670556.1

27. Phosphatidylserine decarboxylase (n-C16:0), EC 4.1.1.65
   H+ + Phosphatidylserine (dihexadecanoyl, n-C16:0) → CO2 + Phosphatidylethanolamine (dihexadecanoyl, n-C16:0)  (cytosol)
   Genes: WP_085670557.1

28. Phosphatidate phosphatase (n-C16:0), EC 3.1.3.4
   H2O + 1,2-dihexadecanoyl-sn-glycerol 3-phosphate → 1,2-Diacyl-sn-glycerol (dihexadecanoyl, n-C16:0) + Phosphate  (cytosol)
   Genes: WP_085668891.1

29. Diacylglycerol kinase (n-C16:0), EC 2.7.1.107
   1,2-Diacyl-sn-glycerol (dihexadecanoyl, n-C16:0) + ATP → ADP + H+ + 1,2-dihexadecanoyl-sn-glycerol 3-phosphate  (cytosol)
   Genes: WP_085669896.1 or WP_085670472.1

30. Glycerol-3-phosphate acyltransferase (C16:1), EC 2.3.1.15
   Glycerol 3-phosphate + Cis-hexadec-9-enoyl-[acyl-carrier protein] (n-C16:1) → 1-hexadec-9-enoyl-sn-glycerol 3-phosphate + Acyl carrier protein  (cytosol)

31. 1-hexadec-7-enoyl-sn-glycerol 3-phosphate O-acyltransferase (n-C16:1), EC 2.3.1.51
   1-hexadec-9-enoyl-sn-glycerol 3-phosphate + Cis-hexadec-9-enoyl-[acyl-carrier protein] (n-C16:1) → Acyl carrier protein + 1,2-dihexadec-9-enoyl-sn-glycerol 3-phosphate  (cytosol)
   Genes: WP_085669038.1 or WP_085670060.1

32. Glycerol-3-phosphate acyltransferase (C18:0), EC 2.3.1.15
   Glycerol 3-phosphate + Octadecanoyl-ACP (n-C18:0ACP) → 1-octadecanoyl-sn-glycerol 3-phosphate + Acyl carrier protein  (cytosol)

33. 1-octadecanoyl-sn-glycerol 3-phosphate O-acyltransferase (n-C18:0), EC 2.3.1.51
   1-octadecanoyl-sn-glycerol 3-phosphate + Octadecanoyl-ACP (n-C18:0ACP) → Acyl carrier protein + 1,2-dioctadecanoyl-sn-glycerol 3-phosphate  (cytosol)
   Genes: WP_085669038.1 or WP_085670060.1

34. Glycerol-3-phosphate dehydrogenase (NAD), EC 1.1.1.94
   Glycerol 3-phosphate + Nicotinamide adenine dinucleotide ⇌ Dihydroxyacetone phosphate + H+ + Nicotinamide adenine dinucleotide - reduced  (cytosol)
   Genes: WP_085668991.1 or WP_085669961.1 or WP_085670474.1 or WP_085671065.1 or WP_085671647.1

35. Lysophospholipase L2 (2-acylglycerophosphoethanolamine, n-C18:0), EC 3.1.1.5
   2-Acyl-sn-glycero-3-phosphoethanolamine (n-C18:0) + H2O → Sn-Glycero-3-phosphoethanolamine + H+ + Octadecanoate (n-C18:0)  (cytosol)
   Genes: WP_083115295.1

36. Lysophospholipase L2 (2-acylglycerophosphoglycerol, n-C16:1)
   2-Acyl-sn-glycero-3-phosphoglycerol (n-C16:1) + H2O → Glycerophosphoglycerol + H+ + Hexadecenoate (n-C16:1)  (cytosol)

37. Glycerophosphodiester phosphodiesterase (Glycerophosphoglycerol), EC 3.1.4.46
   Glycerophosphoglycerol + H2O → Glycerol + Glycerol 3-phosphate + H+  (cytosol)

38. Phosphatidate phosphatase (periplasmic, n-C14:1)
   H2O + 1,2-ditetradec-7-enoyl-sn-glycerol 3-phosphate → 1,2-Diacyl-sn-glycerol (ditetradec-7-enoyl, n-C14:1) + Phosphate  (periplasm)

39. Phosphatidate phosphatase (periplasmic, n-C16:1)
   H2O + 1,2-dihexadec-9-enoyl-sn-glycerol 3-phosphate → 1,2-Diacyl-sn-glycerol (dihexadec-9-enoyl, n-C16:1) + Phosphate  (periplasm)

40. Phosphatidylglycerol phosphate phosphatase (periplasm, n-C16:0), EC 3.1.3.27
   H2O + Phosphatidylglycerophosphate (dihexadecanoyl, n-C16:0) → Phosphatidylglycerol (dihexadecanoyl, n-C16:0) + Phosphate  (periplasm)

41. Phospholipase A2 (phosphatidylglycerol, n-C16:0) (periplasm)
   H2O + Phosphatidylglycerol (dihexadecanoyl, n-C16:0) → 1-Acyl-sn-glycero-3-phosphoglycerol (n-C16:0) + H+ + Hexadecanoate (n-C16:0)  (periplasm)

42. Lysophospholipase L1 (2-acylglycerophosphoglycerol, n-C16:0) (periplasm)
   1-Acyl-sn-glycero-3-phosphoglycerol (n-C16:0) + H2O → Glycerophosphoglycerol + H+ + Hexadecanoate (n-C16:0)  (periplasm)

43. Phospholipase A1 (phosphatidylethanolamine, n-C12:0) (periplasm)
   H2O + Phosphatidylethanolamine (didodecanoyl, n-C12:0) → 2-Acyl-sn-glycero-3-phosphoethanolamine (n-C12:0) + Dodecanoate (n-C12:0) + H+  (periplasm)

44. Phospholipase A1 (phosphatidylethanolamine, n-C14:0) (periplasm)
   H2O + Phosphatidylethanolamine (ditetradecanoyl, n-C14:0) → 2-Acyl-sn-glycero-3-phosphoethanolamine (n-C14:0) + H+ + Tetradecanoate (n-C14:0)  (periplasm)

45. Phospholipase A1 (phosphatidylethanolamine, n-C16:0) (periplasm), EC 3.1.1.32
   H2O + Phosphatidylethanolamine (dihexadecanoyl, n-C16:0) → 2-Acyl-sn-glycero-3-phosphoethanolamine (n-C16:0) + H+ + Hexadecanoate (n-C16:0)  (periplasm)

46. Phospholipase A1 (phosphatidylethanolamine, n-C18:0) (periplasm), EC 3.1.1.32
   H2O + Phosphatidylethanolamine (dioctadecanoyl, n-C18:0) → 2-Acyl-sn-glycero-3-phosphoethanolamine (n-C18:0) + H+ + Octadecanoate (n-C18:0)  (periplasm)

47. Phospholipase A1 (phosphatidylethanolamine, n-C18:1) (periplasm)
   H2O + Phosphatidylethanolamine (dioctadec-11-enoyl, n-C18:1) → 2-Acyl-sn-glycero-3-phosphoethanolamine (n-C18:1) + H+ + Octadecenoate (n-C18:1)  (periplasm)

48. Phospholipase A1 (phosphatidylglycerol, n-C12:0) (periplasm)
   H2O + Phosphatidylglycerol (didodecanoyl, n-C12:0) → 2-Acyl-sn-glycero-3-phosphoglycerol (n-C12:0) + Dodecanoate (n-C12:0) + H+  (periplasm)

49. Phospholipase A1 (phosphatidylglycerol, n-C14:0) (periplasm)
   H2O + Phosphatidylglycerol (ditetradecanoyl, n-C14:0) → 2-Acyl-sn-glycero-3-phosphoglycerol (n-C14:0) + H+ + Tetradecanoate (n-C14:0)  (periplasm)

50. Phospholipase A1 (phosphatidylglycerol, n-C16:1) (periplasm)
   H2O + Phosphatidylglycerol (dihexadec-9-enoyl, n-C16:1) → 2-Acyl-sn-glycero-3-phosphoglycerol (n-C16:1) + H+ + Hexadecenoate (n-C16:1)  (periplasm)

51. Phospholipase A1 (phosphatidylglycerol, n-C18:1) (periplasm)
   H2O + Phosphatidylglycerol (dioctadec-11-enoyl, n-C18:1) → 2-Acyl-sn-glycero-3-phosphoglycerol (n-C18:1) + H+ + Octadecenoate (n-C18:1)  (periplasm)

52. CDP-Diacylglycerol pyrophostatase (C16:0, C19:0)
   H2O + Cdp diacylglycerol (C16:0, C19:0) → CMP + 2 H+ + 1,2-sn-glycerol 3-phosphate  (cytosol)

53. CDP-diacylglycerol synthetase (C16:0, C19:0)
   CTP + H+ + 1,2-sn-glycerol 3-phosphate → Diphosphate + Cdp diacylglycerol (C16:0, C19:0)  (cytosol)
   Genes: WP_085669288.1

54. CDAPPA190
   H2O + Cdp diacylglycerol (C19:0, C19:0) → CMP + 2 H+ + 1,2-sn-glycerol 3-phosphate  (cytosol)

55. DASYN190190
   CTP + H+ + 1,2-sn-glycerol 3-phosphate → Diphosphate + Cdp diacylglycerol (C19:0, C19:0)  (cytosol)
   Genes: WP_085669288.1

56. Cardiolipin hydrolase (periplasm, n-C18:0)
   Cardiolipin (tetraoctadecanoyl, n-C18:0) + H2O → H+ + 1,2-dioctadecanoyl-sn-glycerol 3-phosphate + Phosphatidylglycerol (dioctadecanoyl, n-C18:0)  (periplasm)

57. Phosphatidate phosphatase (periplasmic, n-C18:0)
   H2O + 1,2-dioctadecanoyl-sn-glycerol 3-phosphate → 1,2-Diacyl-sn-glycerol (dioctadecanoyl, n-C18:0) + Phosphate  (periplasm)

58. Cardiolipin synthase (periplasmic, n-C18:0)
   2 Phosphatidylglycerol (dioctadecanoyl, n-C18:0) ⇌ Cardiolipin (tetraoctadecanoyl, n-C18:0) + Glycerol  (periplasm)

Genes: WP_085669038.1, WP_085669839.1, WP_085670060.1, WP_085671279.1, WP_085670665.1, WP_085670472.1, WP_085669896.1, WP_085669288.1, WP_085669374.1, WP_085673412.1, WP_085668991.1, WP_085669961.1, WP_085670474.1, WP_085671065.1, WP_085671647.1, WP_085672002.1, WP_085674244.1, WP_083115295.1, WP_085668891.1, WP_085669223.1, WP_085672598.1, WP_085674386.1, WP_085670557.1, WP_085670556.1

Subsystem: Glycerophospholipid metabolism